# INO80
Organism: Homo sapiens
Evidence: text mining, prediction, high-throughput screens or automatic expansion of pathway diagrams; not curated as such by hand
Identifier: Q9ULG1
Protein name: Chromatin-remodeling ATPase INO80

Text-mined or predicted regulation:
- SMARCA1 (SWI/SNF-related matrix-associated actin-dependent regulator of chromatin subfamily A member 1) induces transcription of INO80 [ExTRI; PMID 24465003]
- SMARCA5 (SWI/SNF-related matrix-associated actin-dependent regulator of chromatin subfamily A member 5) induces transcription of INO80 [ExTRI; PMID 24465003]
- Transcription factors without a cited paper, each regulates transcription of INO80: CEBPA, E2F1, EGR1, ETS1, FOXA1, GATA2, HNF4A, MITF, TAL1, TFAP2C [PAZAR, DoRothEA confidence D]; CTCF, TP53 [ARACNe-GTEx, PAZAR, DoRothEA confidence D]; GATA3 [JASPAR, PAZAR, DoRothEA confidence C]; GLYR1, ZBTB33 [ReMap, DoRothEA confidence D]; SRF [ENCODE-proximal]